Organism: Vanilla planifolia
Source: MapMan bin assignment (PLAZA 5.0)

Genes assigned to this bin (3):
- HPP92_011824
- HPP92_013701
- HPP92_019148

MapMan bin: External stimuli response > pathogen > pattern-triggered immunity (PTI) network > fungal elicitor response > protein kinase (PBL27/RLCK185)
Identifier: 26.9.1.2.3
Parent bin: External stimuli response > pathogen > pattern-triggered immunity (PTI) network > fungal elicitor response
